Urea degradation in Pseudotabrizicola alkalilacus

Class: Nitrogen metabolism. Proteins placed by automatic annotation (unreviewed entries).

Sub-pathway: CO(2) and NH(3) from urea (urease route)
Step 1 of 1: urease (EC 3.5.1.5). Genes: ureC (D1012_12795, A0A411Z1S3), ureB (D1012_12805, A0A411Z1V2), ureA (D1012_12815, A0A411Z1W3)
  urea + 2 H2O + H(+) = hydrogencarbonate + 2 NH4(+) [RHEA:20557]
